DUMP biosynthesis in Pontibacter diazotrophicus

Class: Pyrimidine metabolism. Proteins placed by automatic annotation (unreviewed entries).

Sub-pathway: dUMP from dCTP (dUTP route)
Step 2 of 2: dUTP diphosphatase (EC 3.6.1.23). Genes: dut (DXT99_20890, A0A3D8L893)
  dUTP + H2O = dUMP + diphosphate + H(+) [RHEA:10248]
